# Protein homeostasis > ubiquitin-proteasome system > ubiquitin-fold protein conjugation > URM conjugation > ubiquitin-fold protein (URM1)

Organism: Vaccinium macrocarpon
Source: MapMan bin assignment (PLAZA 5.0)

Genes assigned to this bin (2):
- vmacro13347
- vmacro20977

Identifier: 19.2.2.7.1
Parent bin: Protein homeostasis > ubiquitin-proteasome system > ubiquitin-fold protein conjugation > URM conjugation
